Pathway: Oxidative phosphorylation - Enterococcus saigonensis
KEGG pathway esg00190
Organism: Enterococcus saigonensis (Prokaryotes > Bacteria > Bacilli > Enterococcus)
The steps and any description are KEGG's general ones. This genome's genes are matched to them by orthology.
Class: Metabolism > Energy metabolism

Genes
  EsVE80_25380: NADH dehydrogenase [K03885; EC 1.6.5.9]
  atpA (EsVE80_16960): ATP synthase subunit alpha [K02111; EC 7.1.2.2, 7.2.2.1]
  atpD (EsVE80_16940): ATP synthase subunit beta [K02112; EC 7.1.2.2, 7.2.2.1]
  atpG (EsVE80_16950): ATP synthase gamma chain [K02115]
  atpH (EsVE80_16970): ATP synthase subunit delta [K02113]
  atpC (EsVE80_16930): ATP synthase epsilon chain [K02114]
  atpB (EsVE80_17000): ATP synthase subunit a [K02108]
  atpF (EsVE80_16980): ATP synthase subunit b [K02109]
  atpE (EsVE80_16990): ATP synthase subunit c [K02110]
  ntpA (EsVE80_12170): V-type ATP synthase alpha chain [K02117; EC 7.1.2.2, 7.2.2.1]
  ntpB (EsVE80_12180): V-type ATP synthase beta chain [K02118]
  ntpC (EsVE80_12150): V-type ATPase subunit [K02119]

Modules complete in this genome
  F-type ATPase, prokaryotes and chloroplasts (M00157)
